Entner-Doudoroff pathway in Streptomonospora nanhaiensis

Class: Carbohydrate metabolism. Proteins placed by automatic annotation (unreviewed entries).

Member: phosphogluconate dehydratase (EC 4.2.1.12). Genes: edd (HNR12_000686, A0A853BGD3)
  6-phospho-D-gluconate = 2-dehydro-3-deoxy-6-phospho-D-gluconate + H2O [RHEA:17277]
